Organism: Wansuia hejianensis NSJ-29, genome GCF_014337215.1 (Clostridia); 4 of 4 orthologous groups of one pathway present.

- ProB, Glutamate 5-kinase (COG0263; EC 2.7.2.11): H9Q79_RS04490 (WP_249329280.1, 285 aa)
- ProA, Gamma-glutamyl phosphate reductase (COG0014; EC 1.2.1.41): H9Q79_RS04505 (WP_118644574.1, 414 aa)
- ProC, Pyrroline-5-carboxylate reductase (COG0345; EC 1.5.1.2): H9Q79_RS07645 (WP_249329569.1, 264 aa)
- OCDMu, Ornithine cyclodeaminase (COG2423; EC 4.3.1.12): H9Q79_RS16560 (WP_118646371.1, 327 aa)

Pathway or system: Proline biosynthesis.
